Ligand: ADAM23
Organism: Canis lupus familiaris

Receptors in cell-cell communication lists:
1. ITGA4: listed by ConnectomeDB2025; inferred from the human pair; PMID 28913673
2. ITGAV: listed by ConnectomeDB2025; inferred from the human pair; PMID 10749942, 19549921
3. ITGB3: listed by ConnectomeDB2025; inferred from the human pair; PMID 10749942, 19549921